23S rRNA modification in Limnobacter SAORIC-580

Genome GCF_013004065.1 (Betaproteobacteria); 7 of 12 orthologous groups present.

- RlmE, 23S rRNA U2552 (ribose-2'-O)-methylase RlmE/FtsJ (COG0293; EC 2.1.1.166): HKT17_RS03645 (WP_008250353.1, 211 aa)
- RlmF, 23S rRNA A1618 N6-methylase RlmF (COG3129; EC 2.1.1.181): HKT17_RS09190 (WP_171099546.1, 302 aa)
- RlmH, 23S rRNA pseudoU1915 N3-methylase RlmH (COG1576; EC 2.1.1.177): HKT17_RS02680 (WP_171097631.1, 156 aa)
- RlmL, 23S rRNA G2445 N2-methylase RlmL (COG0116; EC 2.1.1.173): HKT17_RS11000 (WP_171100077.1, 453 aa)
- RlmN, 23S rRNA A2503 and tRNA A37 adenine C2-methylase RlmN (COG0820; EC 2.1.1.192): HKT17_RS06825 (WP_008248937.1, 379 aa)
- RlhA, 23S rRNA C2501 and tRNA U34 5'-hydroxylation protein RlhA/YrrN/YrrO (COG0826): HKT17_RS01290 (WP_171097269.1, 665 aa)
- RluA, 23S rRNA- or tRNA-specific pseudouridine synthase RluA (COG0564; EC 5.4.99.28;EC 5.4.99.29): HKT17_RS07235 (WP_171098945.1, 335 aa), HKT17_RS09070 (WP_171099501.1, 388 aa)
Not found in this genome: RlmJ (COG2961), RlmK (COG1092), RlmM (COG2933), MrnC (COG1939), YhaM (COG3481)
